# Terpenoid backbone biosynthesis - Clostridium septicum
KEGG pathway csep00900
Organism: Clostridium septicum (Prokaryotes > Bacteria > Clostridia > Clostridium)
Projected from a reference pathway through KEGG orthologs, so not all of it need apply to this organism.
Class: Metabolism > Metabolism of terpenoids and polyketides

Terpenoids, also known as isoprenoids, are a large class of natural products consisting of isoprene (C5) units. There are two biosynthetic pathways, the mevalonate pathway and the non-mevalonate pathway or the MEP/DOXP pathway, for the terpenoid building blocks: isopentenyl diphosphate (IPP) and dimethylallyl diphosphate (DMAPP). The action of prenyltransferases then generates higher-order building blocks: geranyl diphosphate (GPP), farsenyl diphosphate (FPP), and geranylgeranyl diphosphate (GGPP), which are the precursors of monoterpenoids (C10), sesquiterpenoids (C15), and diterpenoids (C20), respectively. Condensation of these building blocks gives rise to the precursors of sterols (C30) and carotenoids (C40). The MEP/DOXP pathway is absent in higher animals and fungi, but in green plants the MEP/DOXP and mevalonate pathways co-exist in separate cellular compartments. The MEP/DOXP pathway, operating in the plastids, is responsible for the formation of essential oil monoterpenes and linalyl acetate, some sesquiterpenes, diterpenes, and carotenoids and phytol. The mevalonate pathway, operating in the cytosol, gives rise to triterpenes, sterols, and most sesquiterpenes.

C5 isoprenoid biosynthesis, non-mevalonate pathway (module M00096, partly present):
1. D-Glyceraldehyde 3-phosphate + Pyruvate <=> 1-Deoxy-D-xylulose 5-phosphate. Pyruvate + D-Glyceraldehyde 3-phosphate <=> 1-Deoxy-D-xylulose 5-phosphate + CO2 (R05636, EC 2.2.1.7). Catalysed by 1-deoxy-D-xylulose-5-phosphate synthase: dxs (CP523_15080).
2. 1-Deoxy-D-xylulose 5-phosphate => 2-C-Methyl-D-erythritol 4-phosphate. 2-C-Methyl-D-erythritol 4-phosphate + NADP+ <=> 1-Deoxy-D-xylulose 5-phosphate + NADPH + H+ (R05688, EC 1.1.1.267). Catalysed by 1-deoxy-D-xylulose-5-phosphate reductoisomerase: CP523_00710.
3. 2-C-Methyl-D-erythritol 4-phosphate => 4-(Cytidine 5'-diphospho)-2-C-methyl-D-erythritol. 2-C-Methyl-D-erythritol 4-phosphate + CTP <=> 4-(Cytidine 5'-diphospho)-2-C-methyl-D-erythritol + Diphosphate (R05633, EC 2.7.7.60). Catalysed by 2-C-methyl-D-erythritol 4-phosphate cytidylyltransferase: ispD (CP523_08850).
4. 4-(Cytidine 5'-diphospho)-2-C-methyl-D-erythritol => 2-Phospho-4-(cytidine 5'-diphospho)-2-C-methyl-D-erythritol. 4-(Cytidine 5'-diphospho)-2-C-methyl-D-erythritol + ATP <=> 2-Phospho-4-(cytidine 5'-diphospho)-2-C-methyl-D-erythritol + ADP (R05634, EC 2.7.1.148). Catalysed by 4-diphosphocytidyl-2-C-methyl-D-erythritol kinase: CP523_10060.
5. 2-Phospho-4-(cytidine 5'-diphospho)-2-C-methyl-D-erythritol => 2-C-Methyl-D-erythritol 2,4-cyclodiphosphate. 2-Phospho-4-(cytidine 5'-diphospho)-2-C-methyl-D-erythritol <=> 2-C-Methyl-D-erythritol 2,4-cyclodiphosphate + CMP (R05637, EC 4.6.1.12). Catalysed by 2-C-methyl-D-erythritol 2,4-cyclodiphosphate synthase: CP523_09495.
6. 2-C-Methyl-D-erythritol 2,4-cyclodiphosphate => 1-Hydroxy-2-methyl-2-butenyl 4-diphosphate. 2-C-Methyl-D-erythritol 2,4-cyclodiphosphate + 2 Reduced ferredoxin <=> 1-Hydroxy-2-methyl-2-butenyl 4-diphosphate + H2O + 2 Oxidized ferredoxin (R08689, EC 1.17.7.1). Catalysed by (E)-4-hydroxy-3-methylbut-2-enyl-diphosphate synthase: CP523_00700. Alternatively: 1-Hydroxy-2-methyl-2-butenyl 4-diphosphate + H2O + Oxidized flavodoxin <=> 2-C-Methyl-D-erythritol 2,4-cyclodiphosphate + Reduced flavodoxin (R10859, EC 1.17.7.3). Catalysed by (E)-4-hydroxy-3-methylbut-2-enyl-diphosphate synthase: CP523_00700.
7. 1-Hydroxy-2-methyl-2-butenyl 4-diphosphate => Isopentenyl diphosphate. Reaction R05884. No gene is listed for this step.
8. Isopentenyl diphosphate <=> Dimethylallyl diphosphate. Reaction R01123. No gene is listed for this step.

C10-C20 isoprenoid biosynthesis, bacteria (module M00364, partly present):
1. Dimethylallyl diphosphate + Isopentenyl diphosphate => Geranyl diphosphate. Dimethylallyl diphosphate + Isopentenyl diphosphate <=> Diphosphate + Geranyl diphosphate (R01658, EC 2.5.1.1). Catalysed by geranylgeranyl diphosphate synthase, type II: CP523_15075.
2. Geranyl diphosphate + Isopentenyl diphosphate => trans,trans-Farnesyl diphosphate. Geranyl diphosphate + Isopentenyl diphosphate <=> Diphosphate + trans,trans-Farnesyl diphosphate (R02003, EC 2.5.1.10). Catalysed by geranylgeranyl diphosphate synthase, type II: CP523_15075.
3. trans,trans-Farnesyl diphosphate + Isopentenyl diphosphate => Geranylgeranyl diphosphate. trans,trans-Farnesyl diphosphate + Isopentenyl diphosphate <=> Diphosphate + Geranylgeranyl diphosphate (R02061, EC 2.5.1.29). Catalysed by geranylgeranyl diphosphate synthase, type II: CP523_15075.

Further reactions:
Acetyl-CoA <=> Acetoacetyl-CoA. 2 Acetyl-CoA <=> CoA + Acetoacetyl-CoA (R00238, EC 2.3.1.9). Catalysed by acetyl-CoA C-acetyltransferase: CP523_10150.
trans,trans-Farnesyl diphosphate => di-trans,poly-cis-Undecaprenyl diphosphate. trans,trans-Farnesyl diphosphate + 8 Isopentenyl diphosphate <=> di-trans,poly-cis-Undecaprenyl diphosphate + 8 Diphosphate (R06447, EC 2.5.1.31). Catalysed by undecaprenyl diphosphate synthase: CP523_00725, CP523_03245.

Other genes on the map:
CP523_00080: 4-hydroxy-3-methylbut-2-enyl diphosphate reductase [K02945]

Compounds on the reference map, across all species:
Pyruvate; Acetyl-CoA; D-Glyceraldehyde 3-phosphate; Isopentenyl diphosphate; Dimethylallyl diphosphate; Acetoacetyl-CoA; Geranyl diphosphate; Geranylgeranyl diphosphate; (S)-3-Hydroxy-3-methylglutaryl-CoA; (R)-Mevalonate; trans,trans-Farnesyl diphosphate; (R)-5-Phosphomevalonate; (2E,6E)-Farnesol; (R)-5-Diphosphomevalonate; all-trans-Hexaprenyl diphosphate; cis-1,4-Polyisoprene; 2-trans,6-trans-Farnesal; all-trans-Nonaprenyl diphosphate; all-trans-Octaprenyl diphosphate; all-trans-Heptaprenyl diphosphate; Protein C-terminal S-farnesyl-L-cysteine; di-trans,poly-cis-Undecaprenyl diphosphate; Protein C-terminal S-farnesyl-L-cysteine methyl ester; Phytyl diphosphate; ditrans,polycis-Polyprenyl diphosphate; Polyprenol; 2-C-Methyl-D-erythritol 4-phosphate; 4-(Cytidine 5'-diphospho)-2-C-methyl-D-erythritol; 2-Phospho-4-(cytidine 5'-diphospho)-2-C-methyl-D-erythritol; 1-Deoxy-D-xylulose 5-phosphate; 2-C-Methyl-D-erythritol 2,4-cyclodiphosphate; 1-Hydroxy-2-methyl-2-butenyl 4-diphosphate; Isoprene; 2-cis,6-trans-Farnesyl diphosphate; all-trans-Decaprenyl diphosphate; trans,octacis-Decaprenyl diphosphate; Farnesylcysteine; 2-cis,6-cis-Farnesyl diphosphate; tritrans,heptacis-Undecaprenyl diphosphate; trans,polycis-Polyprenyl diphosphate; S-Farnesyl protein; trans,trans-Farnesyl phosphate; Isopentenyl phosphate; (R)-Mevalonate 3-phosphate; (R)-Mevalonate 3,5-bisphosphate; trans-Anhydromevalonate 5-phosphate

Related pathways:
Glycolysis / Gluconeogenesis; Cysteine and methionine metabolism
